Chlorella Ohadii GEM (fayazsoleymani/c_ohadii_GEM): methylerythritol phosphate pathway I
Organism: Chlorella ohadii
9 reactions and 12 genes.
The model file names no subsystems; reactions are grouped by the subsystem or pathway that their identifiers have in BiGG, VMH, KEGG or MetaCyc, so a group may be only a fragment of its pathway.

1. N-terminal methionine Nalpha-acetyltransferase, EC 2.3.1.254
   acetyl-CoA + L-methionyl-L-glutamyl-Protein → coenzyme A + N-Ac-L-methionyl-L-glutamyl-Protein + H+  (cytoplasm)
   Genes: KAI7837691.1

2. 2-(7'-methylthio)heptylmalate synthase, EC 2.3.3.17
   acetyl-CoA [cytoplasm] + 9-(methylsulfanyl)-2-oxononanoate [cytoplasm] + H2O [cytoplasm] → pmet_RXNQT-4175 [0]
   Genes: KAI7837050.1 or KAI7837049.1

3. lipid hydroperoxide peroxidase;Peroxiredoxin-1;peroxiredoxin;thiol peroxidase;thioredoxin-dependent peroxiredoxin, EC 1.11.1.24
   Red-Thioredoxin + Alkyl-Hydro-Peroxides → Ox-Thioredoxin + H2O + Alcohols  (cytoplasm)
   Genes: KAI7842935.1 or KAI7841157.1 or KAI7842975.1 or KAI7844384.1

4. nicotinate-nucleotide--5-hydroxybenzimidazole phosphoribosyltransferase, EC 2.4.2.21
   5-hydroxybenzimidazole + beta-nicotinate D-ribonucleotide → 5-hydroxybenzimidazole ribotide phosphate + nicotinate + H+  (cytoplasm)
   Genes: KAI7843044.1

5. isopentenyl-diphosphate:NAD(P)+ oxidoreductase, EC 1.17.7.4
   (E)-4-hydroxy-3-methylbut-2-en-1-yl diphosphate [cytoplasm] + 2 H+ [cytoplasm] + 2 Reduced-ferredoxins [cytoplasm] + 2.64486e-05 prot_KAI7846180.1 [0] → H2O [cytoplasm] + 2 Oxidized-ferredoxins [cytoplasm] + isopentenyl diphosphate [cytoplasm]
   Genes: KAI7835626.1

6. isoleucinemdashtRNA ligase, EC 6.1.1.5
   ATP + ILE-tRNAs + L-isoleucine → Charged-ILE-tRNAs + AMP + diphosphate  (mitochondrion)
   Genes: KAI7846319.1

7. 2C-methyl-D-erythritol 2,4-cyclodiphosphate synthase;2-C-methyl-D-erythritol 2,4-cyclodiphosphate synthase, EC 4.6.1.12
   2-phospho-4-(cytidine 5'-diphospho)-2-C-methyl-D-erythritol → 2-C-methyl-D-erythritol-2,4-cyclodiphosphate + CMP  (chloroplast)
   Genes: KAI7837806.1

8. pyruvate phosphate dikinase;pyruvate orthophosphate dikinase, EC 2.7.9.1
   phosphate + ATP + pyruvate → AMP + phosphoenolpyruvate + diphosphate + H+  (cytoplasm)
   Genes: KAI7845814.1

9. tRXN_C16330_cy_en
   3-Oxo-OPC8-CoA [cytoplasm] → 3-Oxo-OPC8-CoA [endoplasmicReticulum] Closed in the default model.

Genes: KAI7837691.1, KAI7837050.1, KAI7837049.1, KAI7842935.1, KAI7841157.1, KAI7842975.1, KAI7844384.1, KAI7843044.1, KAI7835626.1, KAI7846319.1, KAI7837806.1, KAI7845814.1